NAD(+) biosynthesis in Fusarium poae

Class: Cofactor biosynthesis. Proteins placed by automatic annotation (unreviewed entries).

Sub-pathway: NAD(+) from nicotinamide D-ribonucleotide
Step 1 of 1: nicotinamide-nucleotide adenylyltransferase (EC 2.7.7.1). Genes: FPOA_01657 (A0A1B8B4Q5)
  beta-nicotinamide D-ribonucleotide + ATP + H(+) = diphosphate + NAD(+) [RHEA:21360]

Sub-pathway: nicotinate D-ribonucleotide from nicotinate
Step 1 of 1: nicotinate phosphoribosyltransferase (EC 6.3.4.21). Genes: FPOA_00265 (A0A1B8B0Q3)
  5-phospho-alpha-D-ribose 1-diphosphate + nicotinate + ATP + H2O = nicotinate beta-D-ribonucleotide + ADP + phosphate + diphosphate [RHEA:36163]

Sub-pathway: quinolinate from L-kynurenine
Step 1 of 3: kynurenine 3-monooxygenase (EC 1.14.13.9). Genes: BNA4 (FPOA_01439, A0A1B8B449)
  L-kynurenine + NADPH + O2 + H(+) = 3-hydroxy-L-kynurenine + NADP(+) + H2O [RHEA:20545]
Step 2 of 3: kynureninase (EC 3.7.1.3). Genes: BNA5 (FPOA_06754, A0A1B8AII9), BNA5 (FPOA_05998, A0A1B8AYE5)
  L-kynurenine + H2O = anthranilate + L-alanine + H(+) [RHEA:16813]
  3-hydroxy-L-kynurenine + H2O = 3-hydroxyanthranilate + L-alanine + H(+) [RHEA:25143]
Step 3 of 3: 3-hydroxyanthranilate 3,4-dioxygenase (EC 1.13.11.6). Genes: BNA1 (FPOA_10029, A0A1B8ACY5)
  3-hydroxyanthranilate + O2 = (2Z,4Z)-2-amino-3-carboxymuconate 6-semialdehyde [RHEA:17953]

Sub-pathway: nicotinate D-ribonucleotide from quinolinate
Step 1 of 1: nicotinate-nucleotide diphosphorylase (carboxylating) (EC 2.4.2.19). Genes: FPOA_11238 (A0A1B8AG82)
  nicotinate beta-D-ribonucleotide + CO2 + diphosphate = quinolinate + 5-phospho-alpha-D-ribose 1-diphosphate + 2 H(+) [RHEA:12733]

Sub-pathway: deamido-NAD(+) from nicotinate D-ribonucleotide
Step 1 of 1: nicotinate-nucleotide adenylyltransferase (EC 2.7.7.18); nicotinamide-nucleotide adenylyltransferase (EC 2.7.7.1). Genes: FPOA_11314 (A0A1B8AGJ2)
  nicotinate beta-D-ribonucleotide + ATP + H(+) = deamido-NAD(+) + diphosphate [RHEA:22860]
  beta-nicotinamide D-ribonucleotide + ATP + H(+) = diphosphate + NAD(+) [RHEA:21360]

Sub-pathway: NAD(+) from deamido-NAD(+) (L-Gln route)
Step 1 of 1: NAD(+) synthase (glutamine-hydrolyzing) (EC 6.3.5.1). Genes: FPOA_10373 (A0A1B8ADT9)
  deamido-NAD(+) + L-glutamine + ATP + H2O = L-glutamate + AMP + diphosphate + NAD(+) + H(+) [RHEA:24384]
